MapMan bin: RNA processing > mRNA silencing
Species: Helianthus annuus
Database: MapMan bin assignment (PLAZA 5.0)
Identifier: 16.9
Parent bin: RNA processing
Child terms with annotated genes: RNA processing > mRNA silencing > transacting siRNA pathway (9); RNA processing > mRNA silencing > miRNA pathway (24); RNA processing > mRNA silencing > miRNA/siRNA methyltransferase (HEN1) (2)

RNA processing > mRNA silencing > transacting siRNA pathway (9):
HanXRQChr03g0088731, HanXRQChr06g0167171, HanXRQChr06g0181231, HanXRQChr11g0348881, HanXRQChr12g0356941, HanXRQChr14g0457431, HanXRQChr14g0457451, HanXRQChr14g0457461, HanXRQChr14g0457471

RNA processing > mRNA silencing > miRNA pathway (24):
- HanXRQChr01g0030961
- HanXRQChr02g0046201
- HanXRQChr03g0087191
- HanXRQChr03g0091691
- HanXRQChr03g0091701
- HanXRQChr03g0093651
- HanXRQChr04g0127701
- HanXRQChr05g0140141
- HanXRQChr05g0141111
- HanXRQChr05g0157761
- HanXRQChr06g0183501
- HanXRQChr08g0221161
- HanXRQChr08g0235221
- HanXRQChr09g0253781
- HanXRQChr09g0276331
- HanXRQChr10g0282021
- HanXRQChr11g0348391
- HanXRQChr13g0393681
- HanXRQChr13g0420901
- HanXRQChr14g0430681
- HanXRQChr14g0446631
- HanXRQChr15g0495621
- HanXRQChr16g0508751
- HanXRQChr17g0552381

RNA processing > mRNA silencing > miRNA/siRNA methyltransferase (HEN1) (2):
- HanXRQChr04g0117221
- HanXRQChr04g0117231
